Pyruvate metabolism - Syntrophobotulus glycolicus
KEGG pathway sgy00620
Organism: Syntrophobotulus glycolicus (Prokaryotes > Bacteria > Clostridia > Syntrophobotulus)
The steps and any description are KEGG's general ones. This genome's genes are matched to them by orthology.
Class: Metabolism > Carbohydrate metabolism

Reactions
- Pyruvate <=> Acetyl-CoA. 2 Reduced ferredoxin + Acetyl-CoA + CO2 + 2 H+ <=> 2 Oxidized ferredoxin + Pyruvate + CoA (R01196, EC 1.2.7.1). Catalysed by pyruvate-ferredoxin/flavodoxin oxidoreductase: Sgly_0165.
- Pyruvate <=> Acetyl-CoA. Pyruvate + CoA + Oxidized flavodoxin <=> Acetyl-CoA + CO2 + Reduced flavodoxin (R10866, EC 1.2.8.1). Catalysed by pyruvate-ferredoxin/flavodoxin oxidoreductase: Sgly_0165.
- Pyruvate <=> Phosphoenolpyruvate. ATP + Pyruvate + Orthophosphate <=> AMP + Phosphoenolpyruvate + Diphosphate (R00206, EC 2.7.9.1). Catalysed by pyruvate, orthophosphate dikinase: Sgly_2414.
- Acetyl phosphate <=> Acetate. ATP + Acetate <=> ADP + Acetyl phosphate (R00315, EC 2.7.2.1). Catalysed by acetate kinase: Sgly_2317.
- Phosphoenolpyruvate => Pyruvate. ATP + Pyruvate <=> ADP + Phosphoenolpyruvate (R00200, EC 2.7.1.40). Catalysed by pyruvate kinase: Sgly_1777.
- Acetyl-CoA + Formate <=> Pyruvate. Acetyl-CoA + Formate <=> CoA + Pyruvate (R00212, EC 2.3.1.54). Catalysed by formate C-acetyltransferase: Sgly_2390.
- Acetate <=> Acetyl adenylate. ATP + Acetate <=> Diphosphate + Acetyl adenylate (R00316, EC 6.2.1.1). Catalysed by acetyl-CoA synthetase: Sgly_2201.
- Acetyl adenylate <=> Acetyl-CoA. Acetyl adenylate + CoA <=> AMP + Acetyl-CoA (R00236, EC 6.2.1.1). Catalysed by acetyl-CoA synthetase: Sgly_2201.
- Acetyl-CoA => (R)-2-Hydroxybutane-1,2,4-tricarboxylate. Acetyl-CoA + H2O + 2-Oxoglutarate <=> (R)-2-Hydroxybutane-1,2,4-tricarboxylate + CoA (R00271, EC 2.3.3.14). Catalysed by homocitrate synthase NifV: Sgly_0729.
- (S)-Malate <=> Pyruvate. (S)-Malate + NAD+ <=> Pyruvate + CO2 + NADH + H+ (R00214, EC 1.1.1.38). Catalysed by malate dehydrogenase (oxaloacetate-decarboxylating): Sgly_2190.
- Pyruvate => Oxaloacetate. ATP + Pyruvate + HCO3- <=> ADP + Orthophosphate + Oxaloacetate (R00344, EC 6.4.1.1). Catalysed by pyruvate carboxylase: Sgly_2936.
- Acetyl-CoA => Malonyl-CoA. ATP + Acetyl-CoA + HCO3- <=> ADP + Orthophosphate + Malonyl-CoA (R00742, EC 6.4.1.2). Catalysed by acetyl-CoA carboxylase, biotin carboxylase subunit: Sgly_3029; acetyl-CoA carboxylase carboxyl transferase subunit alpha: Sgly_3027; acetyl-CoA carboxylase carboxyl transferase subunit beta: Sgly_3028; acetyl-CoA carboxylase biotin carboxyl carrier protein: Sgly_3031.
- Acetyl-CoA => alpha-Isopropylmalate. alpha-Isopropylmalate + CoA <=> Acetyl-CoA + 3-Methyl-2-oxobutanoic acid + H2O (R01213, EC 2.3.3.13). Catalysed by 2-isopropylmalate synthase: Sgly_2155, Sgly_2170, Sgly_2475, Sgly_2832.
- Phosphoenolpyruvate => Pyruvate. Nucleoside triphosphate + Pyruvate <=> NDP + Phosphoenolpyruvate (R02320, EC 2.7.1.40). Catalysed by pyruvate kinase: Sgly_1777.
- (S)-Malate <=> Fumarate. (S)-Malate <=> Fumarate + H2O (R01082, EC 4.2.1.2). Catalysed by fumarate hydratase subunit alpha: Sgly_2577; fumarate hydratase subunit beta: Sgly_2576.
- Acetaldehyde <=> Acetyl-CoA. Acetaldehyde + CoA + NAD+ <=> Acetyl-CoA + NADH + H+ (R00228, EC 1.2.1.10). Catalysed by acetaldehyde dehydrogenase / alcohol dehydrogenase: alcohol dehydrogenase AdhE (Sgly_2728).
- Acetaldehyde <=> Acetate. Acetaldehyde + NAD+ + H2O <=> Acetate + NADH + H+ (R00710, EC 1.2.1.3). Catalysed by aldehyde dehydrogenase (NAD+): Sgly_1138.
- Ethanol <=> Acetaldehyde. Ethanol + NAD+ <=> Acetaldehyde + NADH + H+ (R00754, EC 1.1.1.1). Catalysed by acetaldehyde dehydrogenase / alcohol dehydrogenase: alcohol dehydrogenase AdhE.
- (R)-S-Lactoylglutathione => (R)-Lactate. (R)-S-Lactoylglutathione + H2O <=> Glutathione + (R)-Lactate (R01736, EC 3.1.2.6). Catalysed by hydroxyacylglutathione hydrolase: Sgly_2105.

Modules complete in this genome
- Pyruvate oxidation, pyruvate => acetyl-CoA (M00307)
